RNA polymerase in Alkalitalea saponilacus SCBZ-SP2

Genome GCF_002201795.1 (Bacteroidota); 6 of 16 orthologous groups present.

- RpoA, DNA-directed RNA polymerase, alpha subunit/40 kD subunit (COG0202): CDL62_RS04505 (WP_079558302.1, 330 aa)
- RpoB, DNA-directed RNA polymerase, beta subunit/140 kD subunit (COG0085): CDL62_RS11945 (WP_079556534.1, 1269 aa)
- RpoC, DNA-directed RNA polymerase, beta' subunit/160 kD subunit (COG0086): CDL62_RS11950 (WP_079556535.1, 1425 aa)
- RpoD, DNA-directed RNA polymerase, sigma subunit (sigma70/sigma32) (COG0568): CDL62_RS03810 (WP_079558523.1, 288 aa), CDL62_RS14170 (WP_079558897.1, 286 aa)
- RpoE, DNA-directed RNA polymerase specialized sigma subunit, sigma24 family (COG1595): CDL62_RS00805 (WP_079558109.1, 172 aa), CDL62_RS01425 (WP_079557534.1, 204 aa), CDL62_RS02595 (WP_079558004.1, 202 aa), CDL62_RS03210 (WP_079557671.1, 204 aa), CDL62_RS04390 (WP_079558325.1, 183 aa), CDL62_RS07540 (WP_079557094.1, 203 aa), CDL62_RS08910 (WP_079558695.1, 160 aa), CDL62_RS12380 (WP_079556617.1, 184 aa), CDL62_RS12615 (WP_079556660.1, 191 aa), CDL62_RS17330 (WP_079557915.1, 197 aa)
- RpoN, DNA-directed RNA polymerase specialized sigma subunit, sigma54 homolog (COG1508): CDL62_RS07230 (WP_079558867.1, 487 aa)
Not found in this genome: RpoE (COG3343), RpoEps (COG5503), RpoF (COG1460), RpoZ (COG1758), FliA (COG1191), RPB5 (COG2012), RPB7 (COG1095), RPB9 (COG1594), RPB11 (COG1761), RPC10 (COG1996)
